Pathway: Glycerolipid metabolism - Streptomyces marincola
KEGG pathway smao00561
Organism: Streptomyces marincola (Prokaryotes > Bacteria > Actinomycetota > Streptomyces)
Genes are placed on KEGG's reference pathway by orthology. The organism may not use every step.
Class: Metabolism > Lipid metabolism

## Reactions
1-Acyl-sn-glycerol 3-phosphate => Phosphatidate. Phosphatidate + CoA <=> 1-Acyl-sn-glycerol 3-phosphate + Acyl-CoA (R02241, EC 2.3.1.51). Catalysed by 1-acyl-sn-glycerol-3-phosphate acyltransferase: CAG99_22510, CAG99_23935, CAG99_25210.
1,2-Diacyl-sn-glycerol => Triacylglycerol. Triacylglycerol + CoA <=> 1,2-Diacyl-sn-glycerol + Acyl-CoA (R02251, EC 2.3.1.20). Catalysed by wax synthase / diacylglycerol O-acyltransferase: CAG99_06450.
sn-Glycerol 3-phosphate => Glycerol. sn-Glycerol 3-phosphate + H2O <=> Glycerol + Orthophosphate (R00841, EC 3.1.3.21). Catalysed by glycerol-1-phosphatase: CAG99_23835.
Glycerol => sn-Glycerol 3-phosphate. ATP + Glycerol <=> ADP + sn-Glycerol 3-phosphate (R00847, EC 2.7.1.30). Catalysed by glycerol kinase: CAG99_24855.
1,2-Diacyl-sn-glycerol => Phosphatidate. ATP + 1,2-Diacyl-sn-glycerol <=> ADP + Phosphatidate (R02240, EC 2.7.1.107). Catalysed by diacylglycerol kinase (ATP): CAG99_24985.
Digalactosyl-diacylglycerol => 1,2-Diacyl-3-beta-D-galactosyl-sn-glycerol. Digalactosyl-diacylglycerol + H2O <=> 1,2-Diacyl-3-beta-D-galactosyl-sn-glycerol + D-Galactose (R04470, EC 3.2.1.22). Catalysed by alpha-galactosidase: CAG99_01295, CAG99_01300, CAG99_15475.
Glycerone => Glycerone phosphate. Phosphoenolpyruvate + Glycerone <=> Pyruvate + Glycerone phosphate (R01012, EC 2.7.1.121). Catalysed by phosphoenolpyruvate---glycerone phosphotransferase subunit DhaK: CAG99_25845; phosphoenolpyruvate---glycerone phosphotransferase subunit DhaL: CAG99_25840; phosphoenolpyruvate---glycerone phosphotransferase subunit DhaM: CAG99_25835.
D-Glyceraldehyde <=> D-Glycerate. D-Glyceraldehyde + NAD+ + H2O <=> D-Glycerate + NADH + H+ (R01752, EC 1.2.1.3). Catalysed by aldehyde dehydrogenase (NAD+): CAG99_08675.
D-Glycerate => 2-Phospho-D-glycerate. D-Glycerate + ATP <=> 2-Phospho-D-glycerate + ADP (R08572, EC 2.7.1.165). Catalysed by glycerate 2-kinase: CAG99_03135, CAG99_05275.
Glycerol <=> D-Glyceraldehyde. Glycerol + NADP+ <=> D-Glyceraldehyde + NADPH + H+ (R01041, EC 1.1.1.2). Catalysed by alcohol dehydrogenase (NADP+): CAG99_03615, CAG99_26900.
